Protein sumoylation in Schistosoma margrebowiei

Class: Protein modification. Proteins placed by automatic annotation (unreviewed entries).

Other members. Genes: SMRZ_LOCUS2191 (A0A183LEG6)
